LOC105159734 targets
Sesamum indicum, PlantRegMap

Product: Integrase-type DNA-binding superfamily protein
Method: promoter scan with the factor's binding motif, no further support

Genes with the motif in their promoter (1710):
LOC105155175, LOC105155188, LOC105155191, LOC105155204, LOC105155205, LOC105155210, LOC105155216, LOC105155233, LOC105155235, LOC105155242, LOC105155279, LOC105155322, LOC105155331, LOC105155350, LOC105155411, LOC105155428, LOC105155440, LOC105155446, LOC105155458, LOC105155477, LOC105155491, LOC105155511, LOC105155530, LOC105155553, LOC105155565,
LOC105155621, LOC105155636, LOC105155638, LOC105155649, LOC105155701, LOC105155720, LOC105155723, LOC105155736, LOC105155762, LOC105155793, LOC105155794, LOC105155795, LOC105155801, LOC105155805, LOC105155808, LOC105155814, LOC105155844, LOC105155846, LOC105155857, LOC105155859, LOC105155863, LOC105155866, LOC105155905, LOC105155921, LOC105155976,
LOC105155996, LOC105155997, LOC105156023, LOC105156060, LOC105156069, LOC105156079, LOC105156091, LOC105156100, LOC105156102, LOC105156125, LOC105156127, LOC105156128, LOC105156129, LOC105156138, LOC105156139, LOC105156141, LOC105156153, LOC105156179, LOC105156181, LOC105156192, LOC105156195, LOC105156214, LOC105156252, LOC105156262, LOC105156273,
LOC105156291, LOC105156300, LOC105156314, LOC105156328, LOC105156332, LOC105156333, LOC105156336, LOC105156341, LOC105156373, LOC105156400, LOC105156451, LOC105156482, LOC105156485, LOC105156487, LOC105156490, LOC105156491, LOC105156516, LOC105156525, LOC105156558, LOC105156559, LOC105156568, LOC105156578, LOC105156596, LOC105156614, LOC105156633,
LOC105156668, LOC105156686, LOC105156701, LOC105156712, LOC105156717, LOC105156718, LOC105156737, LOC105156738, LOC105156748, LOC105156757, LOC105156773, LOC105156780, LOC105156793, LOC105156797, LOC105156802, LOC105156815, LOC105156833, LOC105156837, LOC105156846, LOC105156884, LOC105156911, LOC105156916, LOC105156928, LOC105156939, LOC105156949,
LOC105156965, LOC105156982, LOC105156984, LOC105156989, LOC105156995, LOC105157018, LOC105157045, LOC105157048, LOC105157055, LOC105157085, LOC105157087, LOC105157103, LOC105157109, LOC105157112, LOC105157117, LOC105157120, LOC105157124, LOC105157134, LOC105157141, LOC105157153, LOC105157237, LOC105157309, LOC105157310, LOC105157330, LOC105157355,
LOC105157356, LOC105157357, LOC105157365, LOC105157371, LOC105157396, LOC105157408, LOC105157415, LOC105157416, LOC105157417, LOC105157422, LOC105157432, LOC105157440, LOC105157458, LOC105157461, LOC105157513, LOC105157536, LOC105157539, LOC105157547, LOC105157566, LOC105157569, LOC105157578, LOC105157584, LOC105157592, LOC105157622, LOC105157642,
LOC105157648, LOC105157667, LOC105157700, LOC105157778, LOC105157789, LOC105157804, LOC105157826, LOC105157831, LOC105157852, LOC105157860, LOC105157871, LOC105157890, LOC105157901, LOC105157907, LOC105157910, LOC105157914, LOC105157928, LOC105157943, LOC105158010, LOC105158046, LOC105158060, LOC105158062, LOC105158092, LOC105158095, LOC105158130,
LOC105158152, LOC105158175, LOC105158229, LOC105158230, LOC105158248, LOC105158278, LOC105158279, LOC105158292, LOC105158299, LOC105158302, LOC105158309, LOC105158312, LOC105158313, LOC105158314, LOC105158315, LOC105158324, LOC105158340, LOC105158365, LOC105158387, LOC105158405, LOC105158422, LOC105158433, LOC105158440, LOC105158480, LOC105158488,
LOC105158497, LOC105158500, LOC105158506, LOC105158510, LOC105158539, LOC105158560, LOC105158575, LOC105158580, LOC105158613, LOC105158628, LOC105158638, LOC105158654, LOC105158683, LOC105158712, LOC105158719, LOC105158722, LOC105158727, LOC105158738, LOC105158745, LOC105158758, LOC105158815, LOC105158819, LOC105158820, LOC105158822, LOC105158836,
LOC105158837, LOC105158860, LOC105158867, LOC105158917, LOC105158942, LOC105158947, LOC105158977, LOC105158978, LOC105158982, LOC105158988, LOC105158990, LOC105159023, LOC105159026, LOC105159028, LOC105159032, LOC105159061, LOC105159069, LOC105159080, LOC105159082, LOC105159104, LOC105159107, LOC105159132, LOC105159163, LOC105159165, LOC105159174,
LOC105159189, LOC105159209, LOC105159216, LOC105159226, LOC105159234, LOC105159265, LOC105159282, LOC105159292, LOC105159295, LOC105159299, LOC105159363, LOC105159373, LOC105159374, LOC105159377, LOC105159389, LOC105159400, LOC105159421, LOC105159425, LOC105159447, LOC105159474, LOC105159477, LOC105159493, LOC105159512, LOC105159576, LOC105159611,
LOC105159614, LOC105159636, LOC105159639, LOC105159641, LOC105159652, LOC105159659, LOC105159666, LOC105159680, LOC105159713, LOC105159716, LOC105159730, LOC105159758, LOC105159759, LOC105159763, LOC105159778, LOC105159790, LOC105159810, LOC105159817, LOC105159820, LOC105159850, LOC105159860, LOC105159877, LOC105159944, LOC105159966, LOC105159971,
LOC105160025, LOC105160028, LOC105160034, LOC105160048, LOC105160054, LOC105160102, LOC105160127, LOC105160139, LOC105160141, LOC105160142, LOC105160143, LOC105160147, LOC105160160, LOC105160162, LOC105160166, LOC105160179, LOC105160207, LOC105160239, LOC105160252, LOC105160256, LOC105160312, LOC105160339, LOC105160365, LOC105160386, LOC105160400,
LOC105160401, LOC105160403, LOC105160452, LOC105160469, LOC105160477, LOC105160536, LOC105160564, LOC105160565, LOC105160603, LOC105160640, LOC105160647, LOC105160666, LOC105160694, LOC105160702, LOC105160735, LOC105160749, LOC105160756, LOC105160790, LOC105160792, LOC105160793, LOC105160819, LOC105160887, LOC105160933, LOC105160968, LOC105161030,
LOC105161035, LOC105161049, LOC105161057, LOC105161075, LOC105161087, LOC105161147, LOC105161159, LOC105161167, LOC105161170, LOC105161184, LOC105161201, LOC105161211, LOC105161230, LOC105161253, LOC105161264, LOC105161288, LOC105161302, LOC105161324, LOC105161333, LOC105161373, LOC105161408, LOC105161414, LOC105161440, LOC105161442, LOC105161449,
LOC105161464, LOC105161475, LOC105161495, LOC105161499, LOC105161510, LOC105161512, LOC105161518, LOC105161615, LOC105161624, LOC105161642, LOC105161668, LOC105161691, LOC105161729, LOC105161799, LOC105161807, LOC105161889, LOC105161896, LOC105161901, LOC105161915, LOC105161920, LOC105161954, LOC105161964, LOC105161998, LOC105162005, LOC105162022,
LOC105162050, LOC105162058, LOC105162106, LOC105162107, LOC105162130, LOC105162138, LOC105162169, LOC105162180, LOC105162195, LOC105162203, LOC105162209, LOC105162215, LOC105162221, LOC105162238, LOC105162242, LOC105162245, LOC105162250, LOC105162257, LOC105162273, LOC105162277, LOC105162283, LOC105162295, LOC105162297, LOC105162300, LOC105162313,
LOC105162342, LOC105162386, LOC105162396, LOC105162413, LOC105162462, LOC105162463, LOC105162469, LOC105162475, LOC105162494, LOC105162495, LOC105162541, LOC105162551, LOC105162562, LOC105162602, LOC105162605, LOC105162635, LOC105162636, LOC105162645, LOC105162650, LOC105162657, LOC105162662, LOC105162687, LOC105162711, LOC105162745, LOC105162747,
LOC105162759, LOC105162761, LOC105162774, LOC105162824, LOC105162864, LOC105162898, LOC105162901, LOC105162926, LOC105162930, LOC105162954, LOC105162957, LOC105162970, LOC105162974, LOC105162984, LOC105162989, LOC105162997, LOC105163005, LOC105163016, LOC105163023, LOC105163028, LOC105163035, LOC105163056, LOC105163058, LOC105163060, LOC105163068,
LOC105163071, LOC105163078, LOC105163084, LOC105163120, LOC105163138, LOC105163159, LOC105163204, LOC105163205, LOC105163240, LOC105163246, LOC105163251, LOC105163255, LOC105163261, LOC105163306, LOC105163310, LOC105163326, LOC105163347, LOC105163350, LOC105163351, LOC105163361, LOC105163363, LOC105163386, LOC105163406, LOC105163421, LOC105163431,
LOC105163437, LOC105163441, LOC105163443, LOC105163445, LOC105163475, LOC105163479, LOC105163485, LOC105163494, LOC105163532, LOC105163539, LOC105163556, LOC105163567, LOC105163574, LOC105163591, LOC105163616, LOC105163618, LOC105163635, LOC105163679, LOC105163685, LOC105163704, LOC105163707, LOC105163732, LOC105163733, LOC105163739, LOC105163746,
LOC105163769, LOC105163775, LOC105163810, LOC105163812, LOC105163854, LOC105163872, LOC105163883, LOC105163904, LOC105163913, LOC105163915, LOC105163920, LOC105163925, LOC105163947, LOC105163963, LOC105163972, LOC105163986, LOC105163999, LOC105164002, LOC105164037, LOC105164046, LOC105164066, LOC105164101, LOC105164146, LOC105164160, LOC105164221,
LOC105164225, LOC105164237, LOC105164249, LOC105164264, LOC105164295, LOC105164308, LOC105164333, LOC105164343, LOC105164347, LOC105164366, LOC105164368, LOC105164380, LOC105164383, LOC105164393, LOC105164415, LOC105164444, LOC105164461, LOC105164467, LOC105164471, LOC105164504, LOC105164509, LOC105164512, LOC105164527, LOC105164532, LOC105164567,
LOC105164586, LOC105164601, LOC105164610, LOC105164612, LOC105164634, LOC105164641, LOC105164706, LOC105164710, LOC105164711, LOC105164712, LOC105164726, LOC105164740, LOC105164762, LOC105164764, LOC105164794, LOC105164808, LOC105164825, LOC105164890, LOC105164906, LOC105164917, LOC105164920, LOC105164929, LOC105164955, LOC105164974, LOC105165022,
LOC105165033, LOC105165036, LOC105165066, LOC105165069, LOC105165085, LOC105165089, LOC105165107, LOC105165130, LOC105165144, LOC105165146, LOC105165148, LOC105165151, LOC105165168, LOC105165179, LOC105165191, LOC105165198, LOC105165202, LOC105165204, LOC105165219, LOC105165222, LOC105165248, LOC105165258, LOC105165265, LOC105165274, LOC105165288,
LOC105165290, LOC105165301, LOC105165315, LOC105165321, LOC105165356, LOC105165367, LOC105165381, LOC105165385, LOC105165403, LOC105165411, LOC105165435, LOC105165450, LOC105165456, LOC105165460, LOC105165461, LOC105165462, LOC105165473, LOC105165482, LOC105165492, LOC105165494, LOC105165502, LOC105165505, LOC105165519, LOC105165537, LOC105165538,
LOC105165547, LOC105165548, LOC105165553, LOC105165569, LOC105165583, LOC105165620, LOC105165640, LOC105165643, LOC105165654, LOC105165679, LOC105165697, LOC105165705, LOC105165711, LOC105165732, LOC105165736, LOC105165757, LOC105165783, LOC105165787, LOC105165800, LOC105165810, LOC105165812, LOC105165813, LOC105165818, LOC105165821, LOC105165823,
LOC105165833, LOC105165859, LOC105165864, LOC105165868, LOC105165891, LOC105165909, LOC105165938, LOC105165953, LOC105165958, LOC105165959, LOC105165962, LOC105165976, LOC105166019, LOC105166020, LOC105166027, LOC105166070, LOC105166083, LOC105166085, LOC105166091, LOC105166123, LOC105166140, LOC105166150, LOC105166153, LOC105166154, LOC105166170,
LOC105166185, LOC105166225, LOC105166233, LOC105166251, LOC105166253, LOC105166255, LOC105166269, LOC105166306, LOC105166334, LOC105166345, LOC105166346, LOC105166416, LOC105166426, LOC105166429, LOC105166435, LOC105166436, LOC105166443, LOC105166454, LOC105166458, LOC105166516, LOC105166533, LOC105166593, LOC105166622, LOC105166635, LOC105166652,
LOC105166673, LOC105166696, LOC105166701, LOC105166709, LOC105166729, LOC105166736, LOC105166747, LOC105166781, LOC105166793, LOC105166797, LOC105166828, LOC105166849, LOC105166864, LOC105166878, LOC105166888, LOC105166892, LOC105166894, LOC105166938, LOC105167008, LOC105167021, LOC105167036, LOC105167044, LOC105167060, LOC105167073, LOC105167077,
LOC105167113, LOC105167129, LOC105167136, LOC105167142, LOC105167171, LOC105167174, LOC105167183, LOC105167191, LOC105167192, LOC105167196, LOC105167199, LOC105167214, LOC105167230, LOC105167252, LOC105167265, LOC105167278, LOC105167282, LOC105167305, LOC105167310, LOC105167321, LOC105167335, LOC105167345, LOC105167347, LOC105167357, LOC105167362,
LOC105167387, LOC105167389, LOC105167390, LOC105167408, LOC105167414, LOC105167415, LOC105167442, LOC105167446, LOC105167456, LOC105167504, LOC105167512, LOC105167519, LOC105167521, LOC105167534, LOC105167548, LOC105167555, LOC105167556, LOC105167576, LOC105167579, LOC105167587, LOC105167597, LOC105167610, LOC105167612, LOC105167621, LOC105167642,
LOC105167651, LOC105167652, LOC105167677, LOC105167687, LOC105167692, LOC105167713, LOC105167731, LOC105167738, LOC105167750, LOC105167758, LOC105167784, LOC105167802, LOC105167829, LOC105167850, LOC105167878, LOC105167879, LOC105167901, LOC105167936, LOC105167945, LOC105167957, LOC105167966, LOC105167976, LOC105167988, LOC105167992, LOC105168012,
LOC105168016, LOC105168024, LOC105168026, LOC105168040, LOC105168047, LOC105168085, LOC105168099, LOC105168144, LOC105168155, LOC105168205, LOC105168216, LOC105168219, LOC105168236, LOC105168250, LOC105168258, LOC105168276, LOC105168300, LOC105168301, LOC105168318, LOC105168319, LOC105168329, LOC105168346, LOC105168355, LOC105168357, LOC105168363,
LOC105168404, LOC105168451, LOC105168470, LOC105168493, LOC105168499, LOC105168522, LOC105168523, LOC105168526, LOC105168545, LOC105168564, LOC105168602, LOC105168605, LOC105168608, LOC105168613, LOC105168662, LOC105168706, LOC105168716, LOC105168732, LOC105168736, LOC105168737, LOC105168739, LOC105168762, LOC105168818, LOC105168831, LOC105168833,
LOC105168890, LOC105168930, LOC105168941, LOC105169006, LOC105169025, LOC105169077, LOC105169090, LOC105169094, LOC105169104, LOC105169110, LOC105169132, LOC105169144, LOC105169155, LOC105169189, LOC105169207, LOC105169210, LOC105169211, LOC105169217, LOC105169256, LOC105169278, LOC105169290, LOC105169291, LOC105169304, LOC105169320, LOC105169321,
LOC105169356, LOC105169389, LOC105169393, LOC105169396, LOC105169397, LOC105169400, LOC105169415, LOC105169428, LOC105169442, LOC105169445, LOC105169487, LOC105169493, LOC105169520, LOC105169521, LOC105169539, LOC105169542, LOC105169579, LOC105169586, LOC105169597, LOC105169599, LOC105169608, LOC105169613, LOC105169622, LOC105169632, LOC105169642,
LOC105169645, LOC105169646, LOC105169652, LOC105169659, LOC105169662, LOC105169664, LOC105169670, LOC105169704, LOC105169709, LOC105169721, LOC105169756, LOC105169767, LOC105169768, LOC105169771, LOC105169789, LOC105169794, LOC105169796, LOC105169831, LOC105169839, LOC105169852, LOC105169877, LOC105169880, LOC105169883, LOC105169885, LOC105169922,
LOC105169925, LOC105169952, LOC105169954, LOC105169961, LOC105169963, LOC105169984, LOC105170005, LOC105170007, LOC105170009, LOC105170016, LOC105170038, LOC105170057, LOC105170071, LOC105170106, LOC105170110, LOC105170112, LOC105170117, LOC105170124, LOC105170128, LOC105170130, LOC105170132, LOC105170157, LOC105170161, LOC105170196, LOC105170229,
LOC105170232, LOC105170233, LOC105170242, LOC105170249, LOC105170251, LOC105170273, LOC105170276, LOC105170287, LOC105170303, LOC105170304, LOC105170307, LOC105170320, LOC105170328, LOC105170466, LOC105170468, LOC105170472, LOC105170481, LOC105170484, LOC105170493, LOC105170527, LOC105170536, LOC105170541, LOC105170545, LOC105170572, LOC105170589,
LOC105170631, LOC105170645, LOC105170647, LOC105170652, LOC105170655, LOC105170656, LOC105170664, LOC105170691, LOC105170694, LOC105170728, LOC105170730, LOC105170746, LOC105170747, LOC105170758, LOC105170775, LOC105170789, LOC105170833, LOC105170839, LOC105170846, LOC105170848, LOC105170865, LOC105170866, LOC105170887, LOC105170891, LOC105170915,
LOC105170937, LOC105170970, LOC105171007, LOC105171103, LOC105171119, LOC105171121, LOC105171122, LOC105171130, LOC105171136, LOC105171144, LOC105171147, LOC105171150, LOC105171170, LOC105171186, LOC105171191, LOC105171210, LOC105171218, LOC105171221, LOC105171241, LOC105171242, LOC105171243, LOC105171244, LOC105171254, LOC105171255, LOC105171262,
LOC105171276, LOC105171279, LOC105171284, LOC105171295, LOC105171297, LOC105171322, LOC105171363, LOC105171366, LOC105171375, LOC105171382, LOC105171404, LOC105171418, LOC105171423, LOC105171459, LOC105171470, LOC105171550, LOC105171571, LOC105171598, LOC105171652, LOC105171683, LOC105171691, LOC105171744, LOC105171764, LOC105171771, LOC105171828,
LOC105171842, LOC105171850, LOC105171854, LOC105171859, LOC105171897, LOC105171988, LOC105171989, LOC105171991, LOC105172041, LOC105172045, LOC105172066, LOC105172072, LOC105172096, LOC105172110, LOC105172119, LOC105172134, LOC105172142, LOC105172148, LOC105172155, LOC105172172, LOC105172202, LOC105172207, LOC105172226, LOC105172265, LOC105172279,
LOC105172286, LOC105172291, LOC105172300, LOC105172301, LOC105172303, LOC105172313, LOC105172334, LOC105172341, LOC105172342, LOC105172345, LOC105172347, LOC105172370, LOC105172378, LOC105172406, LOC105172408, LOC105172414, LOC105172423, LOC105172426, LOC105172428, LOC105172435, LOC105172436, LOC105172447, LOC105172448, LOC105172478, LOC105172486,
LOC105172491, LOC105172505, LOC105172506, LOC105172509, LOC105172541, LOC105172544, LOC105172591, LOC105172592, LOC105172613, LOC105172627, LOC105172635, LOC105172645, LOC105172647, LOC105172670, LOC105172678, LOC105172704, LOC105172712, LOC105172714, LOC105172747, LOC105172751, LOC105172776, LOC105172782, LOC105172795, LOC105172818, LOC105172827,
LOC105172831, LOC105172833, LOC105172841, LOC105172866, LOC105172899, LOC105172913, LOC105172929, LOC105172946, LOC105172955, LOC105172965, LOC105172985, LOC105172991, LOC105172996, LOC105173006, LOC105173019, LOC105173051, LOC105173052, LOC105173057, LOC105173065, LOC105173081, LOC105173099, LOC105173106, LOC105173111, LOC105173121, LOC105173131,
LOC105173144, LOC105173160, LOC105173162, LOC105173215, LOC105173216, LOC105173217, LOC105173225, LOC105173239, LOC105173241, LOC105173242, LOC105173250, LOC105173286, LOC105173288, LOC105173292, LOC105173296, LOC105173325, LOC105173326, LOC105173347, LOC105173353, LOC105173364, LOC105173370, LOC105173403, LOC105173440, LOC105173450, LOC105173452,
LOC105173468, LOC105173485, LOC105173507, LOC105173518, LOC105173562, LOC105173563, LOC105173634, LOC105173656, LOC105173674, LOC105173684, LOC105173688, LOC105173743, LOC105173770, LOC105173792, LOC105173799, LOC105173801, LOC105173811, LOC105173817, LOC105173818, LOC105173836, LOC105173859, LOC105173860, LOC105173899, LOC105173916, LOC105173933,
LOC105173937, LOC105173950, LOC105174046, LOC105174058, LOC105174059, LOC105174062, LOC105174063, LOC105174064, LOC105174094, LOC105174096, LOC105174183, LOC105174187, LOC105174197, LOC105174209, LOC105174213, LOC105174266, LOC105174283, LOC105174293, LOC105174336, LOC105174351, LOC105174373, LOC105174428, LOC105174430, LOC105174431, LOC105174445,
LOC105174456, LOC105174474, LOC105174481, LOC105174492, LOC105174500, LOC105174502, LOC105174521, LOC105174542, LOC105174581, LOC105174582, LOC105174583, LOC105174589, LOC105174592, LOC105174596, LOC105174601, LOC105174617, LOC105174635, LOC105174659, LOC105174666, LOC105174670, LOC105174672, LOC105174681, LOC105174699, LOC105174726, LOC105174746,
LOC105174747, LOC105174750, LOC105174752, LOC105174763, LOC105174765, LOC105174781, LOC105174782, LOC105174788, LOC105174789, LOC105174792, LOC105174829, LOC105174835, LOC105174865, LOC105174868, LOC105174886, LOC105174905, LOC105174939, LOC105174940, LOC105174949, LOC105174962, LOC105174965, LOC105174972, LOC105174973, LOC105174997, LOC105175027,
LOC105175028, LOC105175070, LOC105175095, LOC105175098, LOC105175112, LOC105175134, LOC105175182, LOC105175190, LOC105175194, LOC105175211, LOC105175227, LOC105175228, LOC105175241, LOC105175244, LOC105175272, LOC105175277, LOC105175279, LOC105175313, LOC105175316, LOC105175318, LOC105175325, LOC105175328, LOC105175329, LOC105175332, LOC105175341,
LOC105175353, LOC105175357, LOC105175358, LOC105175361, LOC105175368, LOC105175379, LOC105175397, LOC105175400, LOC105175401, LOC105175408, LOC105175411, LOC105175433, LOC105175438, LOC105175443, LOC105175449, LOC105175456, LOC105175457, LOC105175475, LOC105175480, LOC105175499, LOC105175500, LOC105175510, LOC105175516, LOC105175522, LOC105175542,
LOC105175553, LOC105175581, LOC105175582, LOC105175591, LOC105175596, LOC105175624, LOC105175638, LOC105175652, LOC105175666, LOC105175674, LOC105175698, LOC105175709, LOC105175744, LOC105175748, LOC105175761, LOC105175774, LOC105175792, LOC105175810, LOC105175890, LOC105175914, LOC105175921, LOC105175922, LOC105175958, LOC105175961, LOC105175968,
LOC105175996, LOC105176004, LOC105176025, LOC105176037, LOC105176059, LOC105176063, LOC105176101, LOC105176103, LOC105176137, LOC105176160, LOC105176180, LOC105176203, LOC105176210, LOC105176215, LOC105176235, LOC105176240, LOC105176241, LOC105176258, LOC105176262, LOC105176272, LOC105176326, LOC105176357, LOC105176358, LOC105176393, LOC105176427,
LOC105176445, LOC105176507, LOC105176515, LOC105176528, LOC105176539, LOC105176579, LOC105176582, LOC105176583, LOC105176598, LOC105176610, LOC105176611, LOC105176613, LOC105176633, LOC105176664, LOC105176677, LOC105176688, LOC105176692, LOC105176711, LOC105176716, LOC105176733, LOC105176735, LOC105176742, LOC105176745, LOC105176746, LOC105176752,
LOC105176755, LOC105176783, LOC105176811, LOC105176812, LOC105176813, LOC105176814, LOC105176827, LOC105176840, LOC105176845, LOC105176870, LOC105176877, LOC105176888, LOC105176902, LOC105176926, LOC105176935, LOC105176955, LOC105176961, LOC105176972, LOC105176992, LOC105177002, LOC105177010, LOC105177027, LOC105177055, LOC105177080, LOC105177093,
LOC105177134, LOC105177140, LOC105177146, LOC105177151, LOC105177164, LOC105177186, LOC105177202, LOC105177205, LOC105177213, LOC105177235, LOC105177237, LOC105177243, LOC105177259, LOC105177260, LOC105177264, LOC105177285, LOC105177296, LOC105177312, LOC105177339, LOC105177361, LOC105177370, LOC105177379, LOC105177387, LOC105177395, LOC105177441,
LOC105177487, LOC105177513, LOC105177514, LOC105177520, LOC105177538, LOC105177552, LOC105177562, LOC105177590, LOC105177599, LOC105177603, LOC105177633, LOC105177643, LOC105177649, LOC105177652, LOC105177682, LOC105177729, LOC105177749, LOC105177801, LOC105177803, LOC105177830, LOC105177841, LOC105177858, LOC105177862, LOC105177897, LOC105177950,
LOC105177953, LOC105177966, LOC105177997, LOC105178000, LOC105178009, LOC105178011, LOC105178027, LOC105178031, LOC105178032, LOC105178044, LOC105178063, LOC105178075, LOC105178085, LOC105178094, LOC105178145, LOC105178153, LOC105178185, LOC105178188, LOC105178214, LOC105178217, LOC105178226, LOC105178235, LOC105178278, LOC105178287, LOC105178293,
LOC105178302, LOC105178315, LOC105178323, LOC105178326, LOC105178332, LOC105178337, LOC105178342, LOC105178357, LOC105178369, LOC105178382, LOC105178383, LOC105178387, LOC105178390, LOC105178401, LOC105178410, LOC105178419, LOC105178455, LOC105178477, LOC105178491, LOC105178494, LOC105178500, LOC105178560, LOC105178562, LOC105178567, LOC105178619,
LOC105178652, LOC105178665, LOC105178670, LOC105178696, LOC105178717, LOC105178720, LOC105178721, LOC105178722, LOC105178777, LOC105178832, LOC105178840, LOC105178841, LOC105178844, LOC105178845, LOC105178846, LOC105178860, LOC105178893, LOC105178902, LOC105178908, LOC105178932, LOC105178934, LOC105178940, LOC105178954, LOC105178979, LOC105178989,
LOC105178998, LOC105178999, LOC105179031, LOC105179050, LOC105179054, LOC105179081, LOC105179083, LOC105179103, LOC105179108, LOC105179112, LOC105179131, LOC105179133, LOC105179158, LOC105179203, LOC105179214, LOC105179227, LOC105179233, LOC105179246, LOC105179248, LOC105179271, LOC105179280, LOC105179318, LOC105179361, LOC105179391, LOC105179399,
LOC105179401, LOC105179413, LOC105179416, LOC105179421, LOC105179450, LOC105179471, LOC105179476, LOC105179478, LOC105179491, LOC105179492, LOC105179502, LOC105179519, LOC105179529, LOC105179544, LOC105179556, LOC105179572, LOC105179590, LOC105179603, LOC105179604, LOC105179640, LOC105179660, LOC105179664, LOC105179680, LOC105179692, LOC105179703,
LOC105179705, LOC105179713, LOC105179758, LOC105179785, LOC105179798, LOC105179801, LOC105179857, LOC105179864, LOC105179894, LOC105179904, LOC105179908, LOC105179909, LOC105179911, LOC105179920, LOC105179934, LOC105179944, LOC105179949, LOC105179970, LOC105179981, LOC105179983, LOC105179993, LOC105180002, LOC105180033, LOC105180040, LOC105180100,
LOC105180110, LOC105180122, LOC105180123, LOC105180124, LOC105180130, LOC105180134, LOC105180166, LOC105180187, LOC105180217, LOC105180221, LOC105180243, LOC105180246, LOC105180251, LOC105180259, LOC105180263, LOC105180284, LOC105180298, LOC105180322, LOC105180341, LOC105180354, LOC105180358, LOC105180371, TRNAA-AGC, TRNAA-CGC, TRNAF-GAA,
TRNAG-GCC, TRNAG-UCC, TRNAL-AAG, TRNAL-CAG, TRNAP-AGG, TRNAR-ACG, TRNAS-UGA, TRNAT-CGU, TRNAV-AAC, TRNAW-CCA
